Organism: Mus musculus (translated from human by orthology)
Evidence: text mining, prediction, high-throughput screens or automatic expansion of pathway diagrams; not curated as such by hand

Text-mined or predicted regulation:
1. Transcription factors without a cited paper, each regulates transcription of [this gene product]: Ctcf, E2f1, Egr1, Esr1, Ets1, Fos, Gata2, Gata3, Prdm14, Tfap2c [PAZAR, DoRothEA confidence D]; Foxa1 [ARACNe-GTEx, PAZAR, DoRothEA confidence D]

Target: Cracr2a
Identifier: Q3UP38
Protein name: EF-hand calcium-binding domain-containing protein 4B